glucosinolate biosynthesis from trihomomethionine

Organism: Zea mays CML333
Source: MaizeGDB_E2P2_CML333 E2P2 pathway table (computationally predicted pathway/genome database)

Reactions in order:
1. L-trihomomethionine + 2 dioxygen + 2 reduced [NADPH-hemoprotein reductase] => 3 H2O + CO2 + 2 oxidized [NADPH-hemoprotein reductase] + (E)-6-(methylthio)hexanaldoxime (EC 1.14.14; RXNQT-4310)
   no enzyme is linked to this step in the database
2. (E)-6-(methylthio)hexanaldoxime + dioxygen + a reduced [NADPH-hemoprotein reductase] => 1-aci-nitro-6-(methylsulfanyl)hexane + H2O + an oxidized [NADPH-hemoprotein reductase] (RXN-11416)
   no enzyme is linked to this step in the database
3. 1-aci-nitro-6-(methylsulfanyl)hexane + glutathione => (E)-1-(glutathion-S-yl)-N-hydroxy-ω-(methylsulfanyl)hexan-1-imine + H2O (RXN-11424; spontaneous)
4. (E)-1-(glutathion-S-yl)-N-hydroxy-ω-(methylsulfanyl)hexan-1-imine + H2O => (E)-1-(L-cysteinylglycin-S-yl)-N-hydroxy-ω-(methylsulfanyl)hexan-1-imine + L-glutamate (EC 3.4.19.16; RXN-11432)
   enzyme: glucosinolate gamma-glutamyl hydrolase, encoded by Zm00026ab009830, Zm00026ab053540, Zm00026ab099780, Zm00026ab209040, Zm00026ab219600
5. (E)-1-(L-cysteinylglycin-S-yl)-N-hydroxy-ω-(methylsulfanyl)hexan-1-imine + H2O => 6-(methylthio)hexyl-thiohydroximate + L-seryl-glycine (EC 4.4.1; RXN-11440)
   no enzyme is linked to this step in the database
6. UDP-α-D-glucose + 6-(methylthio)hexyl-thiohydroximate => H+ + 5-(methylthio)pentyldesulfoglucosinolate + UDP (EC 2.4.1.195; RXNQT-4325)
   no enzyme is linked to this step in the database
7. 5-(methylthio)pentyldesulfoglucosinolate + 3'-phosphoadenylyl-sulfate => adenosine 3',5'-bisphosphate + H+ + 5-(methylthio)pentyl-glucosinolate (EC 2.8.2; RXNQT-4330)
   enzyme: enzyme, encoded by Zm00026ab053280, Zm00026ab053290
8. 5-(methylthio)pentyl-glucosinolate + dioxygen + NADPH + H+ => 5-(methylsulfinyl)pentyl-glucosinolate + H2O + NADP+ (EC 1.14.13.237; RXNQT-4335)
   enzyme: aliphatic glucosinolate S-oxygenase, encoded by Zm00026ab000440, Zm00026ab022920, Zm00026ab301770
9. 5-(methylsulfinyl)pentyl-glucosinolate + dioxygen => 4-pentenylglucosinolate + methanesulfonate + H+ (EC 1.14.11; RXNQT-4344)
   no enzyme is linked to this step in the database

Genes (10): Zm00026ab009830, Zm00026ab053540, Zm00026ab099780, Zm00026ab209040, Zm00026ab219600, Zm00026ab053280, Zm00026ab053290, Zm00026ab000440, Zm00026ab022920, Zm00026ab301770

Identifier: PWYQT-4472
Pathway class: Glucosinolate Biosynthesis
Linked pathways: 7-(methylsulfanyl)-2-oxoheptanoate -> aliphatic glucosinolate biosynthesis, side chain elongation cycle
Evidence in the reference record: experimental
References: PMID 19483696, 20303821, 18799661

Summary (from the reference record of this pathway):
Glucosinolates are nitrogen and sulfur containing secondary metabolites found mainly in the order Capparales, which includes crop plants such as oilseed rape, and the model plant Arabidopsis of the Brassicaceae family. Glucosinolates play an important role in plant defense. They also give the typical sharp taste and odor to many members of the Brassicaceae family such as mustard. Glucosinolates are derived from amino acids including methionine, phenylalanine and tyrosine, or tryptophan and are grouped into aliphatic, aromatic, and indolic glucosinolates, respectively. Most of our knowledge on glucosinolate metabolism came from studies in Arabidopsis. Arabidopsis accumulates over 30 different glucosinolates, of which the majority are aliphatic glucosinolates derived from chain elongated methionine (range from homomethionine to hexahomomethionine) (compare aliphatic glucosinolate biosynthesis, side chain elongation cycle). The profile of these glucosinolates varies a lot among Arabidopsis ecotypes, a result of allelic variation of the genes involved in glucosinolate biosynthesis. The conversion of aldoxime to thiohydroximate in glucosinolate biosynthesis involves the incorporation of reduced sulfur. Cysteine was previously suggested to be the sulfur-donor. Recent evidence indicates, however, glutathione is more likely to be the sulfur-donating molecule [PMID 19483696].
